Organism: Cognatiyoonia koreensis. Proteins placed by automatic annotation (unreviewed entries).

Sub-pathway: UMP from uracil
Step 1 of 1: uracil phosphoribosyltransferase (EC 2.4.2.9). Genes: upp (SAMN04488515_0442, A0A1I0N7N3)
  UMP + diphosphate = 5-phospho-alpha-D-ribose 1-diphosphate + uracil [RHEA:13017]

Pathway: UMP biosynthesis via salvage pathway (pyrimidine metabolism) in Cognatiyoonia koreensis.
